AGORA2 Escherichia coli ERR2221113: Ubiquinone and other terpenoid-quinone biosynthesis
Organism: Escherichia coli ERR2221113
28 reactions and 16 genes.

1. oxidoreductase, EC 1.14.13.-
   2-Octaprenyl-3-methyl-6-methoxy-1,4-benzoquinone + NADPH + O2 -> H2O + NADP+ + 2-Octaprenyl-3-methyl-5-hydroxy-6-methoxy-1,4-benzoquinone  (cytosol)
   Genes: ERR2221113.contigs.RAST.CDS.3593

2. 3-demethylubiquinone-9 3-o-methyltransferase, EC 2.1.1.64
   S-Adenosyl-L-methionine + 2-Octaprenyl-3-methyl-5-hydroxy-6-methoxy-1,4-benzoquinone <-> S-Adenosyl-L-homocysteine + Ubiquinone-8  (cytosol)
   Genes: ERR2221113.contigs.RAST.CDS.4067

3. S-adenosylmethione,2-demthylmenaquinone methyltransferase (menaquinone 7)
   S-Adenosyl-L-homocysteine + Menaquinol 7 + NADP+ -> 2-Demethylmenaquinone 7 + S-Adenosyl-L-methionine + NADPH  (cytosol)

4. 1,4-dihydroxy-2-naphthoate polyprenyltransferase, EC 2.5.1.74
   2-Demethylmenaquinone 7 + CO2 + NADH + Diphosphate -> 1,4-Dihydroxy-2-naphthoate + all-trans-Heptaprenyl diphosphate + NAD+  (cytosol)

5. 1,4-dihydroxy-2-naphthoate octaprenyltransferase
   1,4-Dihydroxy-2-naphthoate + all-trans-Octaprenyl diphosphate -> 2-Demethylmenaquinone 8 + CO2 + H+ + Diphosphate  (cytosol)

6. S-adenosylmethione:2-demthylmenaquinone methyltransferase (menaquinone 8)
   2-Demethylmenaquinone 8 + S-Adenosyl-L-methionine <-> S-Adenosyl-L-homocysteine + H+ + Menaquinone 8  (cytosol)

7. 1,4-dihydroxy-2-naphthoate octaprenyltransferase, EC 2.5.1.74
   1,4-Dihydroxy-2-naphthoate + H+ + all-trans-Octaprenyl diphosphate -> 2-Demethylmenaquinol 8 + CO2 + Diphosphate  (cytosol)

8. S-adenosylmethione:2-demthylmenaquinole methyltransferase (menaquinone 8), EC 2.1.1.163
   2-Demethylmenaquinol 8 + S-Adenosyl-L-methionine -> S-Adenosyl-L-homocysteine + H+ + Menaquinol 8  (cytosol)

9. 3-Dimethylubiquinonol 3-methyltransferase, EC 2.1.1.64
   2-Octaprenyl-3-methyl-5-hydroxy-6-methoxy-1,4-benzoquinol + S-Adenosyl-L-methionine -> S-Adenosyl-L-homocysteine + H+ + Ubiquinol-8  (cytosol)

10. 2-octaprenyl-6-hydroxyphenol methylase, EC 2.1.1.222, 2.1.1.64
   2-Octaprenyl-6-hydroxyphenol + S-Adenosyl-L-methionine -> 2-Octaprenyl-6-methoxyphenol + S-Adenosyl-L-homocysteine + H+  (cytosol)
   Genes: ERR2221113.contigs.RAST.CDS.4067

11. 2-octaprenyl-6-methoxyphenol hydroxylase, EC 1.14.13.-
   2-Octaprenyl-6-methoxyphenol + O2 -> 2-Octaprenyl-6-methoxy-1,4-benzoquinone + H2O  (cytosol)
   Genes: ERR2221113.contigs.RAST.CDS.4589

12. 2-octaprenyl-6-methoxyphenol hydroxylase (anaerobic), EC 1.14.13.-
   2-Octaprenyl-6-methoxyphenol + 2 ATP + 3 H2O + NAD+ -> 2-Octaprenyl-6-methoxy-1,4-benzoquinol + 2 ADP + 3 H+ + NADH + 2 phosphate  (cytosol)

13. 2-Octaprenyl-6-methoxy-benzoquinol methylase, EC 2.1.1.201
   2-Octaprenyl-6-methoxy-1,4-benzoquinol + S-Adenosyl-L-methionine -> 2-Octaprenyl-3-methyl-6-methoxy- 1,4-benzoquinol + S-Adenosyl-L-homocysteine + H+  (cytosol)

14. 2-Octaprenyl-3-methyl-6-methoxy-1,4-benzoquinol hydroxylase (anaerobic), EC 1.14.13.-
   2-Octaprenyl-3-methyl-6-methoxy- 1,4-benzoquinol + 2 ATP + 3 H2O + NAD+ -> 2-Octaprenyl-3-methyl-5-hydroxy-6-methoxy-1,4-benzoquinol + 2 ADP + 3 H+ + NADH + 2 phosphate  (cytosol)

15. Chorismate pyruvate lyase, EC 4.1.3.40
   chorismate -> 4-hydroxybenzoate + Pyruvate  (cytosol)
   Genes: ERR2221113.contigs.RAST.CDS.3710

16. Hydroxybenzoate octaprenyltransferase, EC 2.5.1.39
   4-hydroxybenzoate + all-trans-Octaprenyl diphosphate -> 3-Octaprenyl-4-hydroxybenzoate + Diphosphate  (cytosol)
   Genes: ERR2221113.contigs.RAST.CDS.3711

17. Octaprenyl-hydroxybenzoate decarboxylase, EC 4.1.1.-
   3-Octaprenyl-4-hydroxybenzoate + H+ -> 2-Octaprenylphenol + CO2  (cytosol)
   Genes: ERR2221113.contigs.RAST.CDS.426 or ERR2221113.contigs.RAST.CDS.4705 or ERR2221113.contigs.RAST.CDS.4143

18. R04987, EC 1.14.13.-
   2-Octaprenylphenol + H+ + NADPH + O2 -> 2-Octaprenyl-6-hydroxyphenol + H2O + NADP+  (cytosol)
   Genes: ERR2221113.contigs.RAST.CDS.420

19. 2-Octaprenylphenol hydroxylase (anaerobic)
   2-Octaprenylphenol + 2 ATP + 3 H2O + NAD+ -> 2-Octaprenyl-6-hydroxyphenol + 2 ADP + 3 H+ + NADH + 2 phosphate  (cytosol)

20. 2 succinyl 6 hydroxy 2 4 cyclohexadiene 1 carboxylate synthase, EC 4.2.99.20, 2.2.1.9
   2-Oxoglutarate + H+ + Isochorismate <-> 2-Succinyl-6-hydroxy-2,4-cyclohexadiene-1-carboxylate + CO2 + Pyruvate  (cytosol)

21. O-succinylbenzoate-CoA synthase, EC 4.2.1.-
   2-Succinyl-6-hydroxy-2,4-cyclohexadiene-1-carboxylate -> H2O + o-Succinylbenzoate  (cytosol)
   Genes: ERR2221113.contigs.RAST.CDS.4095

22. o-succinylbenzoate-CoA ligase, EC 6.2.1.26
   ATP + CoA + o-Succinylbenzoate -> AMP + Diphosphate + O-Succinylbenzoyl-CoA  (cytosol)
   Genes: ERR2221113.contigs.RAST.CDS.4094

23. 1,4-dihydroxy-2-naphthoyl-CoA synthase
   H+ + O-Succinylbenzoyl-CoA -> 1,4-Dihydroxy-2-naphthoyl-CoA + H2O  (cytosol)
   Genes: ERR2221113.contigs.RAST.CDS.4096

24. 1,4-dihydroxy-2-naphthoyl-CoA hydrolase
   1,4-Dihydroxy-2-naphthoyl-CoA + H2O -> CoA + 1,4-Dihydroxy-2-naphthoate + H+  (cytosol)

25. naphthoate synthase, EC 4.1.3.36
   O-Succinylbenzoyl-CoA -> CoA + 1,4-Dihydroxy-2-naphthoate  (cytosol)
   Genes: ERR2221113.contigs.RAST.CDS.4096

26. isochorismate synthase, EC 5.4.99.6
   chorismate <-> Isochorismate  (cytosol)
   Genes: ERR2221113.contigs.RAST.CDS.4099 or ERR2221113.contigs.RAST.CDS.3522 or ERR2221113.contigs.RAST.CDS.4099

27. 2-succinyl-5-enolpyruvyl-6-hydroxy-3-cyclohexene-1-carboxylic-acid synthase, EC 2.2.1.9
   2-Oxoglutarate + H+ + Isochorismate -> 2-Succinyl-5-enolpyruvyl-6-hydroxy-3-cyclohexene-1-carboxylate + CO2  (cytosol)
   Genes: ERR2221113.contigs.RAST.CDS.4098

28. 2-succinyl-6-hydroxy-2,4-cyclohexadiene-1-carboxylate synthase, EC 4.2.99.20
   2-Succinyl-5-enolpyruvyl-6-hydroxy-3-cyclohexene-1-carboxylate -> 2-Succinyl-6-hydroxy-2,4-cyclohexadiene-1-carboxylate + Pyruvate  (cytosol)
   Genes: ERR2221113.contigs.RAST.CDS.4097

Genes: ERR2221113.contigs.RAST.CDS.3593, ERR2221113.contigs.RAST.CDS.4589, ERR2221113.contigs.RAST.CDS.3710, ERR2221113.contigs.RAST.CDS.4096, ERR2221113.contigs.RAST.CDS.4067, ERR2221113.contigs.RAST.CDS.3711, ERR2221113.contigs.RAST.CDS.4099, ERR2221113.contigs.RAST.CDS.3522, ERR2221113.contigs.RAST.CDS.420, ERR2221113.contigs.RAST.CDS.426, ERR2221113.contigs.RAST.CDS.4705, ERR2221113.contigs.RAST.CDS.4143, ERR2221113.contigs.RAST.CDS.4098, ERR2221113.contigs.RAST.CDS.4097, ERR2221113.contigs.RAST.CDS.4094, ERR2221113.contigs.RAST.CDS.4095